Thiamine biosynthesis in Yokenella regensburgei W13

Genome GCF_012109195.1 (Gammaproteobacteria); 9 of 11 orthologous groups present.

- ThiC, 4-amino-2-methyl-5-hydroxymethylpyrimidine (HMP) synthase ThiC (COG0422; EC 4.1.99.17): HEC60_RS19120 (WP_167809772.1, 632 aa)
- ThiD, Hydroxymethylpyrimidine/phosphomethylpyrimidine kinase (COG0351; EC 2.7.1.49;EC 2.7.4.7): HEC60_RS10115 (WP_167809242.1, 266 aa)
- ThiS, Sulfur carrier protein ThiS (COG2104): HEC60_RS19105 (WP_006816559.1, 66 aa)
- ThiE, Thiamine monophosphate synthase (COG0352; EC 2.5.1.3): HEC60_RS19115 (WP_006816561.1, 211 aa)
- ThiI, Adenylyl- and sulfurtransferase ThiI (COG0301; EC 2.8.1.4): HEC60_RS22950 (WP_038254238.1, 483 aa)
- ThiG, Thiazole synthase ThiGH, ThiG subunit (COG2022; EC 2.8.1.10): HEC60_RS19100 (WP_120817546.1, 256 aa)
- ThiH, 2-iminoacetate synthase ThiH (COG1060; EC 4.1.99.19): HEC60_RS19095 (WP_120817547.1, 375 aa)
- ThiL, Thiamine monophosphate kinase (COG0611; EC 2.7.4.16): HEC60_RS22920 (WP_167809979.1, 325 aa)
- ThiM, Hydroxyethylthiazole kinase (COG2145; EC 2.7.1.50): HEC60_RS10120 (WP_167809243.1, 260 aa)
Not found in this genome: ThiN (COG1564), ThiR (COG1992)
